Pantothenate and CoA biosynthesis - Helicobacter hepaticus
KEGG pathway hhe00770
Organism: Helicobacter hepaticus (Prokaryotes > Bacteria > Campylobacterota > Helicobacter)
Genes are placed on KEGG's reference pathway by orthology. The organism may not use every step.
Class: Metabolism > Metabolism of cofactors and vitamins

Coenzyme A biosynthesis, pantothenate => CoA (module M00120, complete in this genome):
1) Pantothenate => D-4'-Phosphopantothenate. ATP + Pantothenate <=> ADP + D-4'-Phosphopantothenate (R03018, EC 2.7.1.33). Catalysed by type III pantothenate kinase: HH_0150.
2) D-4'-Phosphopantothenate => (R)-4'-Phosphopantothenoyl-L-cysteine. CTP + D-4'-Phosphopantothenate + L-Cysteine <=> CMP + Diphosphate + (R)-4'-Phosphopantothenoyl-L-cysteine (R04231, EC 6.3.2.5). Catalysed by phosphopantothenoylcysteine decarboxylase / phosphopantothenate---cysteine ligase: dfp (HH_1335).
3) (R)-4'-Phosphopantothenoyl-L-cysteine => Pantetheine 4'-phosphate. (R)-4'-Phosphopantothenoyl-L-cysteine <=> Pantetheine 4'-phosphate + CO2 (R03269, EC 4.1.1.36). Catalysed by phosphopantothenoylcysteine decarboxylase / phosphopantothenate---cysteine ligase: dfp.
4) Pantetheine 4'-phosphate <=> Dephospho-CoA. ATP + Pantetheine 4'-phosphate <=> Diphosphate + Dephospho-CoA (R03035, EC 2.7.7.3). Catalysed by pantetheine-phosphate adenylyltransferase: kdtB (HH_1361).
5) Dephospho-CoA => CoA. ATP + Dephospho-CoA <=> ADP + CoA (R00130, EC 2.7.1.24). Catalysed by dephospho-CoA kinase: HH_1700.

Pantothenate biosynthesis, valine/L-aspartate => pantothenate (module M00119, partly present):
1) L-Valine <=> 3-Methyl-2-oxobutanoic acid. L-Valine + 2-Oxoglutarate <=> 3-Methyl-2-oxobutanoic acid + L-Glutamate (R01214, EC 2.6.1.42). Catalysed by branched-chain amino acid aminotransferase: ilvE (HH_0451).
2) 3-Methyl-2-oxobutanoic acid => 2-Dehydropantoate. 5,10-Methylenetetrahydrofolate + 3-Methyl-2-oxobutanoic acid + H2O <=> Tetrahydrofolate + 2-Dehydropantoate (R01226, EC 2.1.2.11). Catalysed by 3-methyl-2-oxobutanoate hydroxymethyltransferase: panB (HH_0507).
3) 2-Dehydropantoate <=> (R)-Pantoate. Reaction R02472. No gene is listed for this step.
4) New starting compound: L-Aspartate => beta-Alanine. L-Aspartate <=> beta-Alanine + CO2 (R00489, EC 4.1.1.11). Catalysed by aspartate 1-decarboxylase: panD (HH_0331).
5) (R)-Pantoate + beta-Alanine => Pantothenate. ATP + (R)-Pantoate + beta-Alanine <=> AMP + Diphosphate + Pantothenate (R02473, EC 6.3.2.1). Catalysed by pantoate--beta-alanine ligase: panC (HH_0035).

Further reactions:
- CoA + Apo-[acyl-carrier protein] => Acyl-carrier protein + Adenosine 3',5'-bisphosphate. CoA + Apo-[acyl-carrier protein] <=> Adenosine 3',5'-bisphosphate + Acyl-carrier protein (R01625, EC 2.7.8.7). Catalysed by holo-[acyl-carrier protein] synthase: acpS (HH_1555).
- Pyruvate => (S)-2-Acetolactate. (S)-2-Acetolactate + CO2 <=> 2 Pyruvate (R00226, EC 2.2.1.6). Catalysed by acetolactate synthase I/II/III large subunit: ilvI (HH_0864); acetolactate synthase I/III small subunit: ilvH (HH_0863).
- (S)-2-Acetolactate => (R)-2,3-Dihydroxy-3-methylbutanoate. (R)-2,3-Dihydroxy-3-methylbutanoate + NADP+ <=> (S)-2-Acetolactate + NADPH + H+ (R04439, EC 1.1.1.86). Catalysed by ketol-acid reductoisomerase: ilvC (HH_1204).
- (R)-2,3-Dihydroxy-3-methylbutanoate => 3-Methyl-2-oxobutanoic acid. (R)-2,3-Dihydroxy-3-methylbutanoate <=> 3-Methyl-2-oxobutanoic acid + H2O (R04441, EC 4.2.1.9). Catalysed by dihydroxy-acid dehydratase: HH_0850.
- 3-Ureidopropionate => beta-Alanine. 3-Ureidopropionate + H2O <=> beta-Alanine + CO2 + Ammonia (R00905, EC 3.5.1.6). Catalysed by beta-ureidopropionase: HH_1352.
- Pantetheine => Pantetheine 4'-phosphate. ATP + Pantetheine <=> ADP + Pantetheine 4'-phosphate (R02971, EC 2.7.1.33). Catalysed by type III pantothenate kinase: HH_0150.
- N-((R)-Pantothenoyl)-L-cysteine => (R)-4'-Phosphopantothenoyl-L-cysteine. ATP + N-((R)-Pantothenoyl)-L-cysteine <=> ADP + (R)-4'-Phosphopantothenoyl-L-cysteine (R04391, EC 2.7.1.33). Catalysed by type III pantothenate kinase: HH_0150.

Modules complete in this genome:
- Valine/isoleucine biosynthesis, pyruvate => valine / 2-oxobutanoate => isoleucine (M00019)
- Coenzyme A biosynthesis, pantothenate => CoA (M00120)
